# VEGF signaling pathway - Sorex araneus (European shrew)
KEGG pathway sara04370
Organism: Sorex araneus (European shrew) (Eukaryotes > Animals > Mammals > Eulipotyphla)
The steps and any description are KEGG's general ones. This genome's genes are matched to them by orthology.
Class: Environmental Information Processing > Signal transduction

There is now much evidence that VEGFR-2 is the major mediator of VEGF-driven responses in endothelial cells and it is considered to be a crucial signal transducer in both physiologic and pathologic angiogenesis. The binding of VEGF to VEGFR-2 leads to a cascade of different signaling pathways, resulting in the up-regulation of genes involved in mediating the proliferation and migration of endothelial cells and promoting their survival and vascular permeability. For example, the binding of VEGF to VEGFR-2 leads to dimerization of the receptor, followed by intracellular activation of the PLCgamma;PKC-Raf kinase-MEK-mitogen-activated protein kinase (MAPK) pathway and subsequent initiation of DNA synthesis and cell growth, whereas activation of the phosphatidylinositol 3' -kinase (PI3K)-Akt pathway leads to increased endothelial-cell survival. Activation of PI3K, FAK, and p38 MAPK is implicated in cell migration signaling.

[Interactions and regulation (reference wiring, genes placed by orthology)]
VEGFA activates KDR.
KDR activates SH2D2A, PLCG1/PLCG2, SHC2, PTK2, PXN, CDC42, PIK3CB group (PIK3CB, PIK3CD, PIK3CA, PIK3R2, PIK3R1, PIK3R3) and SRC.
PLCG1/PLCG2 activates PPP3CA group (PPP3CA, PPP3CB, PPP3CC, PPP3R2, PPP3R1), PLA2G4A group (PLA2G4A, PLA2G4B, PLA2G4D, PLA2G4F, PLA2G4E) and NOS3 via Calcium cation.
PLCG1/PLCG2 activates PRKCA/PRKCB/PRKCG via Diacylglycerol.
PLCG1/PLCG2 binds SH2D2A.
PRKCA/PRKCB/PRKCG activates RAF1.
PRKCA/PRKCB/PRKCG activates SPHK2/SPHK1 by phosphorylation.
SPHK2/SPHK1 acts indirectly on HRAS/KRAS/NRAS.
HRAS/KRAS/NRAS activates RAF1.
RAF1 activates MAP2K1/MAP2K2 by phosphorylation.
MAP2K1/MAP2K2 activates MAPK1/MAPK3/101541587 [ERK] by phosphorylation.
MAPK1/MAPK3/101541587 [ERK] activates PLA2G4A group.
PPP3CA group activates NFATC2 by dephosphorylation.
NFATC2 induces expression of PTGS2.
SRC activates PIK3CB group.
PIK3CB group activates RAC1/RAC2/RAC3 and AKT1/AKT3/AKT2 via Phosphatidylinositol-3,4,5-trisphosphate.
AKT1/AKT3/AKT2 activates NOS3 by phosphorylation.
AKT1/AKT3/AKT2 inhibits CASP9 and BAD by phosphorylation.
CDC42 activates MAPK14 group (MAPK14, MAPK13, MAPK12, MAPK11).
MAPK14 group activates MAPKAPK2/MAPKAPK3 by phosphorylation.
MAPKAPK2/MAPKAPK3 activates HSPB1 by phosphorylation.

[Genes]
MAPK14 (101536977): mitogen-activated protein kinase 14 isoform X1 [K04441; EC 2.7.11.24]
MAPK13 (101537598): mitogen-activated protein kinase 13 [K04441; EC 2.7.11.24]
CASP9 (101537803): caspase-9 [K04399; EC 3.4.22.62]
SPHK2 (101538217): sphingosine kinase 2 isoform X1 [K04718; EC 2.7.1.91]
PRKCG (101539279): protein kinase C gamma type isoform X1 [K19663; EC 2.7.11.13]
PXN (101540304): paxillin [K05760]
PTK2 (101540332): focal adhesion kinase 1 [K05725; EC 2.7.10.2]
SH2D2A (101540593): SH2 domain-containing protein 2A [K08273]
CDC42 (101540617): cell division control protein 42 homolog isoform X1 [K04393]
PIK3R2 (101540938): phosphatidylinositol 3-kinase regulatory subunit beta [K02649]
101541587: mitogen-activated protein kinase 1-like [K04371; EC 2.7.11.24]
PPP3R2 (101541742): calcineurin subunit B type 2 [K06268]
PIK3R1 (101541868): phosphatidylinositol 3-kinase regulatory subunit alpha isoform X1 [K02649]
PIK3CB (101542917): phosphatidylinositol 4,5-bisphosphate 3-kinase catalytic subunit beta isoform isoform X1 [K00922; EC 2.7.1.153]
AKT1 (101543096): RAC-alpha serine/threonine-protein kinase isoform X1 [K04456; EC 2.7.11.1]
AKT3 (101543371): RAC-gamma serine/threonine-protein kinase isoform X1 [K04456; EC 2.7.11.1]
PLA2G4A (101543498): cytosolic phospholipase A2 [K16342; EC 3.1.1.4]
PTGS2 (101543763): prostaglandin G/H synthase 2 [K11987; EC 1.14.99.1]
MAPK12 (101545321): mitogen-activated protein kinase 12 [K04441; EC 2.7.11.24]
RAF1 (101545329): RAF proto-oncogene serine/threonine-protein kinase isoform X1 [K04366; EC 2.7.11.1]
HSPB1 (101545629): heat shock protein beta-1 [K04455]
MAPK1 (101545848): mitogen-activated protein kinase 1 isoform X1 [K04371; EC 2.7.11.24]
PLCG1 (101545860): 1-phosphatidylinositol 4,5-bisphosphate phosphodiesterase gamma-1 isoform X2 [K01116; EC 3.1.4.11]
HRAS (101546777): GTPase HRas [K02833]
NOS3 (101547011): nitric oxide synthase, endothelial [K13242; EC 1.14.13.39]
PIK3R3 (101547106): phosphatidylinositol 3-kinase regulatory subunit gamma isoform X1 [K02649]
KDR (101547149): vascular endothelial growth factor receptor 2 [K05098; EC 2.7.10.1]
PRKCB (101547658): protein kinase C beta type isoform X2 [K19662; EC 2.7.11.13]
PIK3CD (101548304): phosphatidylinositol 4,5-bisphosphate 3-kinase catalytic subunit delta isoform [K00922; EC 2.7.1.153]
VEGFA (101548477): vascular endothelial growth factor A isoform X3 [K05448]
BAD (101549930): bcl2-associated agonist of cell death [K02158]
SHC2 (101550526): SHC-transforming protein 2 [K17447]
MAP2K1 (101550720): dual specificity mitogen-activated protein kinase kinase 1 [K04368; EC 2.7.12.2]
PRKCA (101551961): protein kinase C alpha type [K02677; EC 2.7.11.13]
MAPKAPK2 (101552098): MAP kinase-activated protein kinase 2 [K04443; EC 2.7.11.1]
RAC3 (101553997): ras-related C3 botulinum toxin substrate 3 [K07861]
MAPK11 (101554044): mitogen-activated protein kinase 11 [K04441; EC 2.7.11.24]
PLCG2 (101554088): LOW QUALITY PROTEIN: 1-phosphatidylinositol 4,5-bisphosphate phosphodiesterase gamma-2 [K05859; EC 3.1.4.11]
SPHK1 (101554247): sphingosine kinase 1 [K04718; EC 2.7.1.91]
NFATC2 (101555053): nuclear factor of activated T-cells, cytoplasmic 2 [K17332]
MAP2K2 (101555057): dual specificity mitogen-activated protein kinase kinase 2 [K04369; EC 2.7.12.2]
RAC2 (101555118): ras-related C3 botulinum toxin substrate 2 [K07860]
PLA2G4B (101555205): cytosolic phospholipase A2 beta [K16342; EC 3.1.1.4]
PPP3CA (101555223): serine/threonine-protein phosphatase 2B catalytic subunit alpha isoform [K04348; EC 3.1.3.16]
PLA2G4D (101555471): cytosolic phospholipase A2 delta [K16342; EC 3.1.1.4]
PLA2G4F (101555733): cytosolic phospholipase A2 zeta [K16342; EC 3.1.1.4]
PIK3CA (101556597): phosphatidylinositol 4,5-bisphosphate 3-kinase catalytic subunit alpha isoform [K00922; EC 2.7.1.153]
PPP3R1 (101556800): calcineurin subunit B type 1 [K06268]
MAPKAPK3 (101556913): MAP kinase-activated protein kinase 3 [K04444; EC 2.7.11.1]
PPP3CB (101557366): serine/threonine-protein phosphatase 2B catalytic subunit beta isoform isoform X1 [K04348; EC 3.1.3.16]
RAC1 (101557373): ras-related C3 botulinum toxin substrate 1 [K04392]
PLA2G4E (101557523): cytosolic phospholipase A2 epsilon [K16342; EC 3.1.1.4]
KRAS (101557531): GTPase KRas isoform X1 [K07827]
PPP3CC (101558512): serine/threonine-protein phosphatase 2B catalytic subunit gamma isoform [K04348; EC 3.1.3.16]
AKT2 (101559009): RAC-beta serine/threonine-protein kinase isoform X2 [K04456; EC 2.7.11.1]
SRC (101559065): proto-oncogene tyrosine-protein kinase Src isoform X2 [K05704; EC 2.7.10.2]
MAPK3 (101559341): mitogen-activated protein kinase 3 isoform X1 [K04371; EC 2.7.11.24]
NRAS (101559343): GTPase NRas [K07828]

[Compounds on the reference map, across all species]
Calcium cation; Diacylglycerol; Nitric oxide; D-myo-Inositol 1,4,5-trisphosphate; Prostaglandin I2; Phosphatidylinositol-3,4,5-trisphosphate

[Related pathways]
Arachidonic acid metabolism; MAPK signaling pathway; Calcium signaling pathway; PI3K-Akt signaling pathway; Focal adhesion
